Taste transduction - Mesocricetus auratus (golden hamster)
KEGG pathway maua04742
Organism: Mesocricetus auratus (golden hamster) (Eukaryotes > Animals > Mammals > Rodents)
Genes are placed on KEGG's reference pathway by orthology. The organism may not use every step.
Class: Organismal Systems > Sensory system

## Interactions and regulation (reference wiring, genes placed by orthology)
Key: -> activation, -| inhibition, => induced expression, =| repressed expression, --- binding, -+- dissociation, ..> indirect effect, -/- lost interaction, ... state change.
Saccharin sodium anhydrous/Acesulfame potassium (NF)/Cyclamate -> the complex of Tas1r3 + Tas1r2
the complex of Tas1r3 + Tas1r2 -> Gnat3/Gnb3/Gng13
Gnat3/Gnb3/Gng13 -> Plcb1 group (Plcb1, Plcb3, Plcb4, Plcb2); Pde1a/Pde1b/Pde1c
Plcb1 group -> D-myo-Inositol 1,4,5-trisphosphate
D-myo-Inositol 1,4,5-trisphosphate -> Itpr3
Sucrose/D-Fructose/D-Glucose -> the complex of Tas1r3 + Tas1r2
D-Phenylalanine/D-Alanine/D-Serine -> the complex of Tas1r3 + Tas1r2
Adcy4/Adcy6/Adcy8 -> 3',5'-Cyclic AMP
3',5'-Cyclic AMP -> Prkaca/Prkacb
Tas1r2 --- Tas1r3
Calcium cation -> Trpm5
Scn3a/Scn9a/101843810 [SCN2A] -> Calhm1
GMP -> Grm1/Grm4; Tas1r3
Tas1r3 -> Gnat3/Gnb3/Gng13
IMP -> Grm1/Grm4; Tas1r3
L-Glutamate -> Grm1/Grm4; Tas1r3
Acetylcholine -> Chrm3
Chrm3 -> Calhm1 (indirect effect)
ATP -> P2rx2; P2rx3; P2ry1; P2ry4
Hydrochloric acid -> Pkd2l1
Citrate -> Pkd2l1
(S)-Malate -> Pkd2l1
4-Aminobutanoate -> Gabbr1/Gabbr2; Gabra6 group (Gabra6, Gabra3, Gabra1, Gabra4, Gabra2, Gabra5)
Serotonin -> Htr1d group (Htr1d, Htr1f, Htr1a, Htr1b)
Serotonin -> Htr3a/Htr3b (binding/association)

## Genes
Entpd2 (101826048): adenosinetriphosphatase [K01509; EC 3.6.1.-]
Chrm3 (101827236): muscarinic acetylcholine receptor M3 [K04131]
Htr1d (101823140): 5-hydroxytryptamine receptor 1D [K04153]
Htr1f (101827066): 5-hydroxytryptamine receptor 1F [K04153]
Htr1a (101828602): 5-hydroxytryptamine receptor 1A [K04153]
Htr1b (101840272): 5-hydroxytryptamine receptor 1B [K04153]
P2ry1 (101839394): P2Y purinoceptor 1 [K04270]
P2ry4 (101842899): P2Y purinoceptor 4 [K04271]
Cacna1a (101838455): LOW QUALITY PROTEIN: voltage-dependent P/Q-type calcium channel subunit alpha-1A [K04344]
Prkaca (101840885): cAMP-dependent protein kinase catalytic subunit alpha isoform X1 [K04345; EC 2.7.11.11]
Prkacb (101841299): cAMP-dependent protein kinase catalytic subunit beta isoform X1 [K04345; EC 2.7.11.11]
Gng13 (101841484): guanine nucleotide-binding protein G(I)/G(S)/G(O) subunit gamma-13 [K04547]
Grm1 (101831018): metabotropic glutamate receptor 1 isoform X1 [K04603]
Grm4 (101839244): metabotropic glutamate receptor 4 [K04607]
Gabbr1 (101823351): gamma-aminobutyric acid type B receptor subunit 1 isoform X1 [K04615]
Gabbr2 (101829101): gamma-aminobutyric acid type B receptor subunit 2 isoform X1 [K04615]
Tas1r2 (101837989): taste receptor type 1 member 2 [K04625]
Tas1r3 (101835087): taste receptor type 1 member 3 [K04626]
Htr3a (101822562): 5-hydroxytryptamine receptor 3 [K04819]
Htr3b (101823010): 5-hydroxytryptamine receptor 3 [K04819]
Scnn1a (101840414): amiloride-sensitive sodium channel subunit alpha [K04824]
Scnn1b (101826312): amiloride-sensitive sodium channel subunit beta [K04825]
Scnn1g (101830559): amiloride-sensitive sodium channel subunit gamma [K04827]
Asic2 (101839927): acid-sensing ion channel 2 [K04828]
101843810: voltage-gated sodium channel type II alpha [K04834]
Scn3a (101824388): voltage-gated sodium channel type III alpha [K04836]
Scn9a (101843265): voltage-gated sodium channel type IX alpha [K04841]
Cacna1c (101834428): voltage-dependent L-type calcium channel subunit alpha-1C isoform X23 [K04850]
Kcnk5 (101837013): potassium channel subfamily K member 5 [K04916]
Hcn4 (101833056): LOW QUALITY PROTEIN: potassium/sodium hyperpolarization-activated cyclic nucleotide-gated channel 4 [K04957]
Itpr3 (101838704): inositol 1,4,5-trisphosphate receptor type 3 isoform X1 [K04960]
Trpm5 (101844862): transient receptor potential cation channel subfamily M member 5 [K04980]
Pkd2l1 (101836148): polycystin 2L1 [K04990]
Gabra6 (101825216): gamma-aminobutyric acid receptor subunit alpha [K05175]
Gabra3 (101825638): gamma-aminobutyric acid receptor subunit alpha [K05175]
Gabra1 (101825663): gamma-aminobutyric acid receptor subunit alpha [K05175]
Gabra4 (101827352): gamma-aminobutyric acid receptor subunit alpha [K05175]
Gabra2 (101827954): gamma-aminobutyric acid receptor subunit alpha [K05175]
Gabra5 (101830278): gamma-aminobutyric acid receptor subunit alpha [K05175]
P2rx2 (101842393): P2X purinoceptor 2 [K05216]
P2rx3 (101842305): P2X purinoceptor 3 isoform X1 [K05217]
Plcb1 (101830949): 1-phosphatidylinositol 4,5-bisphosphate phosphodiesterase beta-1 isoform X1 [K05858; EC 3.1.4.11]
Plcb3 (101834401): 1-phosphatidylinositol 4,5-bisphosphate phosphodiesterase beta-3 isoform X1 [K05858; EC 3.1.4.11]
Plcb4 (101834708): 1-phosphatidylinositol 4,5-bisphosphate phosphodiesterase beta-4 isoform X1 [K05858; EC 3.1.4.11]
Plcb2 (101842030): 1-phosphatidylinositol 4,5-bisphosphate phosphodiesterase beta-2 isoform X1 [K05858; EC 3.1.4.11]
Gnb3 (101842314): guanine nucleotide-binding protein G(I)/G(S)/G(T) subunit beta-3 isoform X1 [K07825]
Adcy4 (101841504): adenylate cyclase type 4 [K08044; EC 4.6.1.1]
Adcy6 (101835563): LOW QUALITY PROTEIN: adenylate cyclase type 6 [K08046; EC 4.6.1.1]
Adcy8 (101827170): adenylate cyclase type 8 isoform X1 [K08048; EC 4.6.1.1]
101822478: taste receptor type 2 member 14-like [K08474]
101824875: taste receptor type 2 member 110-like [K08474]
101825140: taste receptor type 2 member 103-like [K08474]
101840544: taste receptor type 2 member 7 [K08474]
106021377: LOW QUALITY PROTEIN: taste receptor type 2 member 117-like [K08474]
Pde1a (101828595): calcium/calmodulin-dependent 3',5'-cyclic nucleotide phosphodiesterase 1A isoform X1 [K13755; EC 3.1.4.17]
Pde1b (101830844): calcium/calmodulin-dependent 3',5'-cyclic nucleotide phosphodiesterase 1B isoform X1 [K13755; EC 3.1.4.17]
Pde1c (101843288): calcium/calmodulin-dependent 3',5'-cyclic nucleotide phosphodiesterase 1C isoform X1 [K13755; EC 3.1.4.17]
Gnat3 (101829016): guanine nucleotide-binding protein G(t) subunit alpha 3 [K19729]
Calhm1 (101828759): calcium homeostasis modulator protein 1 [K19738]
